Heme O biosynthesis in Microbacterium rhizomatis

Class: Porphyrin-containing compound metabolism. Proteins placed by automatic annotation (unreviewed entries).

Sub-pathway: heme O from protoheme
Step 1 of 1: heme o synthase (EC 2.5.1.141). Genes: ctaB (F6B43_04230, A0A5J5J5Z4)
  heme b + (2E,6E)-farnesyl diphosphate + H2O = Fe(II)-heme o + diphosphate [RHEA:28070]
